# Enzyme classification > EC_1 oxidoreductases > EC_1.5 oxidoreductase acting on CH-NH group of donor

Organism: Capsicum annuum
Source: MapMan bin assignment (PLAZA 5.0)

Genes assigned to this bin (1):
- CAN.G532.79

Identifier: 50.1.5
Parent bin: Enzyme classification > EC_1 oxidoreductases
